Polypeptide chain elongation in Hartmannibacter diazotrophicus

Class: Protein biosynthesis. Proteins placed by automatic annotation (unreviewed entries).

Other members. Genes: efp (HDIA_2989, A0A2C9D8N4)
